A KEGG organism pathway
Organism: Mitsuaria sp. 7 (Prokaryotes > Bacteria > Betaproteobacteria > Roseateles)
Derived from the reference map by orthology, which does not show that the pathway is active here.

[Reactions]
* L-Methionine => S-Adenosyl-L-methionine. Orthophosphate + Diphosphate + S-Adenosyl-L-methionine <=> ATP + L-Methionine + H2O (R00177, EC 2.5.1.6). Catalysed by S-adenosylmethionine synthetase: ABE85_19640.
* cis-beta-D-Glucosyl-2-hydroxycinnamate => cis-2-Hydroxycinnamate. cis-beta-D-Glucosyl-2-hydroxycinnamate + H2O <=> cis-2-Hydroxycinnamate + D-Glucose (R04998, EC 3.2.1.21). Catalysed by beta-glucosidase: ABE85_25325.

Name of this pathway: Biosynthesis of various plant secondary metabolites - Mitsuaria sp. 7
KEGG pathway miu00999
Class: Metabolism > Biosynthesis of other secondary metabolites
